Bacterial chemotaxis - Phenylobacterium zucineum
KEGG pathway pzu02030
Organism: Phenylobacterium zucineum (Prokaryotes > Bacteria > Alphaproteobacteria > Phenylobacterium)
Genes are placed on KEGG's reference pathway by orthology. The organism may not use every step.
Class: Cellular Processes > Cell motility

Interactions and regulation (reference wiring, genes placed by orthology)
- cheA/PHZ_c3234 [cheA]/PHZ_c3379 [cheA] activates cheYII group (cheYII, cheYI, cheYIV, PHZ_c3233 [cheY], PHZ_c2392 [cheY], PHZ_c2741 [cheY]) and cheB/PHZ_c3376 [cheB]/PHZ_c0695 [cheB] by phosphorylation.
- cheB/PHZ_c3376 [cheB]/PHZ_c0695 [cheB] activates and inhibits mcpU group (mcpU, mcpB, mcpI, mcpH, mcpA, PHZ_c3401 [mcp]) by demethylation.
- mcpU group activates the complex of cheW/cheW1/PHZ_c3378 [cheW] + cheA/PHZ_c3234 [cheA]/PHZ_c3379 [cheA].
- cheYII group acts indirectly on the complex of fliN/PHZ_c1281 [fliN] + fliM + fliG.
- The complex of fliN/PHZ_c1281 [fliN] + fliM + fliG acts indirectly on the complex of motA + motB.
- cheD activates mcpU group.
- cheR group (cheR, PHZ_c3377 [cheR], PHZ_c0691 [cheR], PHZ_c3237 [cheR]) activates and inhibits mcpU group by methylation.
- PHZ_c3381 [cheX] inhibits cheYII group by dephosphorylation.
- fliN/PHZ_c1281 [fliN] inhibits cheYII group by dephosphorylation.

Genes
- mcpU (PHZ_c1198): methyl-accepting chemotaxis protein McpU [K03406]
- mcpB (PHZ_c0732): methyl-accepting chemotaxis protein McpB [K03406]
- mcpI (PHZ_c0961): methyl-accepting chemotaxis protein McpI [K03406]
- mcpH (PHZ_c3236): methyl-accepting chemotaxis protein McpH [K03406]
- mcpA (PHZ_c3382): methyl-accepting chemotaxis protein McpA [K03406]
- PHZ_c3401: methyl-accepting chemotaxis protein McpA [K03406]
- PHZ_c3234: Chemotaxis histidine kinase [K03407; EC 2.7.13.3]
- PHZ_c3379: Chemotaxis histidine kinase [K03407; EC 2.7.13.3]
- cheA (PHZ_c0694): Chemotaxis histidine kinase [K03407; EC 2.7.13.3]
- cheW (PHZ_c3235): chemotaxis protein CheW [K03408]
- PHZ_c3378: chemotaxis protein CheW [K03408]
- cheW1 (PHZ_c1199): chemotaxis protein [K03408]
- PHZ_c3233: chemotaxis protein CheYII [K03413]
- cheYII (PHZ_c3375): chemotaxis protein CheYII [K03413]
- cheYI (PHZ_c3380): chemotaxis protein CheYI [K03413]
- cheYIV (PHZ_c0297): chemotaxis protein CheYIV [K03413]
- PHZ_c2392: chemotaxis protein CheYIII [K03413]
- PHZ_c2741: chemotaxis protein CheYIII [K03413]
- PHZ_c3381: cheX protein [K03409]
- cheB (PHZ_c3238): chemotaxis response regulator (protein-glutamate methylesterase) [K03412; EC 3.1.1.61, 3.5.1.44]
- PHZ_c3376: chemotaxis response regulator (protein-glutamate methylesterase) [K03412; EC 3.1.1.61, 3.5.1.44]
- PHZ_c0695: chemotaxis response regulator (protein-glutamate methylesterase) [K03412; EC 3.1.1.61, 3.5.1.44]
- cheD (PHZ_c3374): chemotaxis protein CheD [K03411; EC 3.5.1.44]
- cheR (PHZ_c0298): chemotaxis protein methyltransferase CheR [K00575; EC 2.1.1.80]
- PHZ_c3377: chemotaxis protein methyltransferase CheR [K00575; EC 2.1.1.80]
- PHZ_c0691: chemotaxis protein methyltransferase CheR [K00575; EC 2.1.1.80]
- PHZ_c3237: chemotaxis protein methyltransferase CheR [K00575; EC 2.1.1.80]
- fliG (PHZ_c0861): flagellar motor switch protein FliG [K02410]
- fliM (PHZ_c0918): flagellar motor switch protein FliM [K02416]
- fliN (PHZ_c0859): flagellar motor switch protein FliN [K02417]
- PHZ_c1281: fliN family protein [K02417]
- motA (PHZ_c3123): chemotaxis MotA protein [K02556]
- motB (PHZ_c1687): chemotaxis MotB protein [K02557]
